Target: Ppp1r12b
Organism: Mus musculus (translated from human by orthology)
Evidence: text mining, prediction, high-throughput screens or automatic expansion of pathway diagrams; not curated as such by hand
Identifier: Q8BG95
Protein name: Protein phosphatase 1 regulatory subunit 12B

Text-mined or predicted regulation:
- Phosphorylation at Ser29 by Ins1 [Sparser; PMID 22937917]; Ins2 [Sparser; PMID 22937917]
- Phosphorylation at Ser503 by Ins1 [REACH; PMID 22937917]; Ins2 [REACH; PMID 22937917]